L-lysine degradation via saccharopine pathway in Niallia alba

Class: Amino-acid degradation. Proteins placed by automatic annotation (unreviewed entries).

Sub-pathway: glutaryl-CoA from L-lysine
Step 6 of 6: dihydrolipoyllysine-residue succinyltransferase (EC 2.3.1.61). Genes: odhB (HHU08_12250, A0A7Y0K9V2)
  N(6)-[(R)-dihydrolipoyl]-L-lysyl-[protein] + succinyl-CoA = N(6)-[(R)-S(8)-succinyldihydrolipoyl]-L-lysyl-[protein] + CoA [RHEA:15213]
